Organism: Nitrosospira lacus. Proteins placed by automatic annotation (unreviewed entries).

Sub-pathway: heme O from protoheme
Step 1 of 1: heme o synthase (EC 2.5.1.141). Genes: ctaB (EBAPG3_001785, A0A1W6SLC6)
  heme b + (2E,6E)-farnesyl diphosphate + H2O = Fe(II)-heme o + diphosphate [RHEA:28070]

Pathway: heme O biosynthesis (porphyrin-containing compound metabolism) in Nitrosospira lacus.
